# Lipid metabolism > fatty acid biosynthesis > plastidial fatty acid synthase (ptFAS) system > hydroxyacyl-ACP dehydratase (ptHD)

Organism: Lactuca sativa
Source: MapMan bin assignment (PLAZA 5.0)

Genes assigned to this bin (1):
- Lsat_1_v5_gn_9_117420

Identifier: 5.1.4.3
Parent bin: Lipid metabolism > fatty acid biosynthesis > plastidial fatty acid synthase (ptFAS) system
